MapMan bin: Nucleotide metabolism > pyrimidines > catabolism > alanine aminotransferase (PYD4)
Species: Vanilla planifolia
Database: MapMan bin assignment (PLAZA 5.0)
Identifier: 6.2.4.6
Parent bin: Nucleotide metabolism > pyrimidines > catabolism

Genes assigned to this bin (3):
- HPP92_006027
- HPP92_017923
- HPP92_025119
